# Protein homeostasis > ubiquitin-proteasome system > 26S proteasome > regulation > regulatory protein (PTRE1)

Organism: Acer truncatum
Source: MapMan bin assignment (PLAZA 5.0)

Genes assigned to this bin (1):
- Atru.chr8.2089

Identifier: 19.2.5.3.1
Parent bin: Protein homeostasis > ubiquitin-proteasome system > 26S proteasome > regulation
